Organism: Rickettsia asembonensis. Proteins placed by automatic annotation (unreviewed entries).

Sub-pathway: phosphatidylethanolamine from CDP-diacylglycerol
Step 2 of 2: phosphatidylserine decarboxylase (EC 4.1.1.65). Genes: psd (SB78_00765, A0A0C2RAI7)
  a 1,2-diacyl-sn-glycero-3-phospho-L-serine + H(+) = a 1,2-diacyl-sn-glycero-3-phosphoethanolamine + CO2 [RHEA:20828]

Pathway: phosphatidylethanolamine biosynthesis (phospholipid metabolism) in Rickettsia asembonensis.
